Organism: Oryza glumaepatula

Inferred computationally, by protein orthology, from the curated rice pathway; names of forms and residue numbers follow that pathway's proteins.

Steps in order:

1. Xylose isomerase
Equation: D-xylose => D-xylulose
Takes place in: cytosol
Enzyme or catalyst: OGLUM07G25740, xylose isomerase activity (EC 5.3.1.5)
Where:
  D-xylose = aldehydo-D-xylose
Leads to: step 2

2. Xylulokinase
Equation: ATP + D-xylulose => ADP + D-xylulose 5-phosphate + H+
Takes place in: cytosol
Enzyme or catalyst: xylulokinase, D-xylulokinase activity (EC 2.7.1.17)
Where:
  xylulokinase = any of OGLUM07G23890, OGLUM12G21520

Members (3): OGLUM07G23890, OGLUM07G25740, OGLUM12G21520

Name of the pathway: Xylose degradation
Plant Reactome R-OGU-1119451

Parent pathway: Carbohydrate metabolism